A KEGG organism pathway
Organism: Cupriavidus oxalaticus (Prokaryotes > Bacteria > Betaproteobacteria > Cupriavidus)
Derived from the reference map by orthology, which does not show that the pathway is active here.

Reaction sequence 1
Step 1: Acetyl-[acyl-carrier protein] + Malonyl-[acyl-carrier protein] => Acetoacetyl-[acp]. Acetyl-[acyl-carrier protein] + Malonyl-[acyl-carrier protein] <=> Acetoacetyl-[acp] + CO2 + Acyl-carrier protein (R04355, EC 2.3.1.179, 2.3.1.41). Catalysed by 3-oxoacyl-[acyl-carrier-protein] synthase I: E0W60_02265; 3-oxoacyl-[acyl-carrier-protein] synthase II: fabF (E0W60_22160).
Step 2: Acetoacetyl-[acp] <=> (3R)-3-Hydroxybutanoyl-[acyl-carrier protein]. (3R)-3-Hydroxybutanoyl-[acyl-carrier protein] + NADP+ <=> Acetoacetyl-[acp] + NADPH + H+ (R04533, EC 1.1.1.100). Catalysed by 3-oxoacyl-[acyl-carrier protein] reductase: E0W60_06960, E0W60_28725, E0W60_09645, E0W60_30515, E0W60_34800, E0W60_16420, fabG (E0W60_24905), E0W60_29175, E0W60_30115, E0W60_08275, fabG (E0W60_22170), E0W60_14225, E0W60_18570, fabG (E0W60_05775), E0W60_10230, E0W60_14805, E0W60_31760.
Step 3: (3R)-3-Hydroxybutanoyl-[acyl-carrier protein] <=> But-2-enoyl-[acyl-carrier protein]. (3R)-3-Hydroxybutanoyl-[acyl-carrier protein] <=> But-2-enoyl-[acyl-carrier protein] + H2O (R04428, EC 4.2.1.59). Catalysed by 3-hydroxyacyl-[acyl-carrier-protein] dehydratase: fabZ (E0W60_19905).
Step 4: But-2-enoyl-[acyl-carrier protein] <=> Butyryl-[acp]. Butyryl-[acp] + NAD+ <=> But-2-enoyl-[acyl-carrier protein] + NADH + H+ (R04429, EC 1.3.1.9). Catalysed by enoyl-[acyl-carrier protein] reductase I: fabI (E0W60_13850), fabI (E0W60_21540), fabI (E0W60_31100). Alternatively: Butyryl-[acp] + NADP+ <=> But-2-enoyl-[acyl-carrier protein] + NADPH + H+ (R04430, EC 1.3.1.10). Catalysed by enoyl-[acyl-carrier protein] reductase I: fabI.
Step 5: Butyryl-[acp] + Malonyl-[acyl-carrier protein] => 3-Oxohexanoyl-[acp]. Butyryl-[acp] + Malonyl-[acyl-carrier protein] <=> 3-Oxohexanoyl-[acp] + CO2 + Acyl-carrier protein (R04952, EC 2.3.1.179, 2.3.1.41). Catalysed by 3-oxoacyl-[acyl-carrier-protein] synthase I: E0W60_02265; 3-oxoacyl-[acyl-carrier-protein] synthase II: fabF.
Step 6: 3-Oxohexanoyl-[acp] <=> (3R)-3-Hydroxyhexanoyl-[acyl-carrier protein]. (3R)-3-Hydroxyhexanoyl-[acyl-carrier protein] + NADP+ <=> 3-Oxohexanoyl-[acp] + NADPH + H+ (R04953, EC 1.1.1.100). Catalysed by 3-oxoacyl-[acyl-carrier protein] reductase: E0W60_06960, E0W60_28725, E0W60_09645, E0W60_30515, E0W60_34800, E0W60_16420, fabG, E0W60_29175, E0W60_30115, E0W60_08275, E0W60_14225, E0W60_18570, E0W60_10230, E0W60_14805, E0W60_31760.
Step 7: (3R)-3-Hydroxyhexanoyl-[acyl-carrier protein] <=> trans-Hex-2-enoyl-[acp]. (3R)-3-Hydroxyhexanoyl-[acyl-carrier protein] <=> trans-Hex-2-enoyl-[acp] + H2O (R04954, EC 4.2.1.59). Catalysed by 3-hydroxyacyl-[acyl-carrier-protein] dehydratase: fabZ.
Step 8: trans-Hex-2-enoyl-[acp] <=> Hexanoyl-[acp]. Hexanoyl-[acp] + NAD+ <=> trans-Hex-2-enoyl-[acp] + NADH + H+ (R04955, EC 1.3.1.9). Catalysed by enoyl-[acyl-carrier protein] reductase I: fabI. Alternatively: Hexanoyl-[acp] + NADP+ <=> trans-Hex-2-enoyl-[acp] + NADPH + H+ (R04956, EC 1.3.1.10). Catalysed by enoyl-[acyl-carrier protein] reductase I: fabI.
Step 9: Hexanoyl-[acp] + Malonyl-[acyl-carrier protein] => 3-Oxooctanoyl-[acp]. Hexanoyl-[acp] + Malonyl-[acyl-carrier protein] <=> 3-Oxooctanoyl-[acp] + CO2 + Acyl-carrier protein (R04957, EC 2.3.1.179, 2.3.1.41). Catalysed by 3-oxoacyl-[acyl-carrier-protein] synthase I: E0W60_02265; 3-oxoacyl-[acyl-carrier-protein] synthase II: fabF.
Step 10: 3-Oxooctanoyl-[acp] <=> (3R)-3-Hydroxyoctanoyl-[acyl-carrier protein]. (3R)-3-Hydroxyoctanoyl-[acyl-carrier protein] + NADP+ <=> 3-Oxooctanoyl-[acp] + NADPH + H+ (R04536, EC 1.1.1.100). Catalysed by 3-oxoacyl-[acyl-carrier protein] reductase: E0W60_06960, E0W60_28725, E0W60_09645, E0W60_30515, E0W60_34800, E0W60_16420, fabG, E0W60_29175, E0W60_30115, E0W60_08275, E0W60_14225, E0W60_18570, E0W60_10230, E0W60_14805, E0W60_31760.
Step 11: (3R)-3-Hydroxyoctanoyl-[acyl-carrier protein] <=> trans-Oct-2-enoyl-[acp]. (3R)-3-Hydroxyoctanoyl-[acyl-carrier protein] <=> trans-Oct-2-enoyl-[acp] + H2O (R04537, EC 4.2.1.59). Catalysed by 3-hydroxyacyl-[acyl-carrier-protein] dehydratase: fabZ.
Step 12: trans-Oct-2-enoyl-[acp] <=> Octanoyl-[acp]. Octanoyl-[acp] + NAD+ <=> trans-Oct-2-enoyl-[acp] + NADH + H+ (R04958, EC 1.3.1.9). Catalysed by enoyl-[acyl-carrier protein] reductase I: fabI. Alternatively: Octanoyl-[acp] + NADP+ <=> trans-Oct-2-enoyl-[acp] + NADPH + H+ (R04959, EC 1.3.1.10). Catalysed by enoyl-[acyl-carrier protein] reductase I: fabI.
Step 13: Octanoyl-[acp] + Malonyl-[acyl-carrier protein] => 3-Oxodecanoyl-[acp]. Octanoyl-[acp] + Malonyl-[acyl-carrier protein] <=> 3-Oxodecanoyl-[acp] + CO2 + Acyl-carrier protein (R04960, EC 2.3.1.179, 2.3.1.41). Catalysed by 3-oxoacyl-[acyl-carrier-protein] synthase I: E0W60_02265; 3-oxoacyl-[acyl-carrier-protein] synthase II: fabF.
Step 14: 3-Oxodecanoyl-[acp] <=> (3R)-3-Hydroxydecanoyl-[acyl-carrier protein]. (3R)-3-Hydroxydecanoyl-[acyl-carrier protein] + NADP+ <=> 3-Oxodecanoyl-[acp] + NADPH (R04534, EC 1.1.1.100). Catalysed by 3-oxoacyl-[acyl-carrier protein] reductase: E0W60_06960, E0W60_28725, E0W60_09645, E0W60_30515, E0W60_34800, E0W60_16420, fabG, E0W60_29175, E0W60_30115, E0W60_08275, E0W60_14225, E0W60_18570, E0W60_10230, E0W60_14805, E0W60_31760.
Step 15: (3R)-3-Hydroxydecanoyl-[acyl-carrier protein] <=> trans-Dec-2-enoyl-[acp]. (3R)-3-Hydroxydecanoyl-[acyl-carrier protein] <=> trans-Dec-2-enoyl-[acp] + H2O (R04535, EC 4.2.1.59). Catalysed by 3-hydroxyacyl-[acyl-carrier-protein] dehydratase: fabZ.
Step 16: trans-Dec-2-enoyl-[acp] <=> Decanoyl-[acp]. Decanoyl-[acp] + NAD+ <=> trans-Dec-2-enoyl-[acp] + NADH + H+ (R04961, EC 1.3.1.9). Catalysed by enoyl-[acyl-carrier protein] reductase I: fabI. Alternatively: Decanoyl-[acp] + NADP+ <=> trans-Dec-2-enoyl-[acp] + NADPH + H+ (R04962, EC 1.3.1.10). Catalysed by enoyl-[acyl-carrier protein] reductase I: fabI.
Step 17: Decanoyl-[acp] + Malonyl-[acyl-carrier protein] => 3-Oxododecanoyl-[acp]. Decanoyl-[acp] + Malonyl-[acyl-carrier protein] <=> 3-Oxododecanoyl-[acp] + CO2 + Acyl-carrier protein (R04963, EC 2.3.1.179, 2.3.1.41). Catalysed by 3-oxoacyl-[acyl-carrier-protein] synthase I: E0W60_02265; 3-oxoacyl-[acyl-carrier-protein] synthase II: fabF.
Step 18: 3-Oxododecanoyl-[acp] <=> (3R)-3-Hydroxydodecanoyl-[acyl-carrier protein]. (3R)-3-Hydroxydodecanoyl-[acyl-carrier protein] + NADP+ <=> 3-Oxododecanoyl-[acp] + NADPH + H+ (R04964, EC 1.1.1.100). Catalysed by 3-oxoacyl-[acyl-carrier protein] reductase: E0W60_06960, E0W60_28725, E0W60_09645, E0W60_30515, E0W60_34800, E0W60_16420, fabG, E0W60_29175, E0W60_30115, E0W60_08275, E0W60_14225, E0W60_18570, E0W60_10230, E0W60_14805, E0W60_31760.
Step 19: (3R)-3-Hydroxydodecanoyl-[acyl-carrier protein] <=> trans-Dodec-2-enoyl-[acp]. (3R)-3-Hydroxydodecanoyl-[acyl-carrier protein] <=> trans-Dodec-2-enoyl-[acp] + H2O (R04965, EC 4.2.1.59). Catalysed by 3-hydroxyacyl-[acyl-carrier-protein] dehydratase: fabZ.
Step 20: trans-Dodec-2-enoyl-[acp] <=> Dodecanoyl-[acyl-carrier protein]. Dodecanoyl-[acyl-carrier protein] + NAD+ <=> trans-Dodec-2-enoyl-[acp] + NADH + H+ (R04724, EC 1.3.1.9). Catalysed by enoyl-[acyl-carrier protein] reductase I: fabI. Alternatively: Dodecanoyl-[acyl-carrier protein] + NADP+ <=> trans-Dodec-2-enoyl-[acp] + NADPH + H+ (R04725, EC 1.3.1.10). Catalysed by enoyl-[acyl-carrier protein] reductase I: fabI.
Step 21: Dodecanoyl-[acyl-carrier protein] + Malonyl-[acyl-carrier protein] => 3-Oxotetradecanoyl-[acp]. Dodecanoyl-[acyl-carrier protein] + Malonyl-[acyl-carrier protein] <=> 3-Oxotetradecanoyl-[acp] + CO2 + Acyl-carrier protein (R04726, EC 2.3.1.179, 2.3.1.41). Catalysed by 3-oxoacyl-[acyl-carrier-protein] synthase I: E0W60_02265; 3-oxoacyl-[acyl-carrier-protein] synthase II: fabF.
Step 22: 3-Oxotetradecanoyl-[acp] <=> (3R)-3-Hydroxytetradecanoyl-[acyl-carrier protein]. (3R)-3-Hydroxytetradecanoyl-[acyl-carrier protein] + NADP+ <=> 3-Oxotetradecanoyl-[acp] + NADPH + H+ (R04566, EC 1.1.1.100). Catalysed by 3-oxoacyl-[acyl-carrier protein] reductase: E0W60_06960, E0W60_28725, E0W60_09645, E0W60_30515, E0W60_34800, E0W60_16420, fabG, E0W60_29175, E0W60_30115, E0W60_08275, E0W60_14225, E0W60_18570, E0W60_10230, E0W60_14805, E0W60_31760.
Step 23: (3R)-3-Hydroxytetradecanoyl-[acyl-carrier protein] <=> trans-Tetradec-2-enoyl-[acp]. (3R)-3-Hydroxytetradecanoyl-[acyl-carrier protein] <=> trans-Tetradec-2-enoyl-[acp] + H2O (R04568, EC 4.2.1.59). Catalysed by 3-hydroxyacyl-[acyl-carrier-protein] dehydratase: fabZ.
Step 24: trans-Tetradec-2-enoyl-[acp] <=> Tetradecanoyl-[acp]. Tetradecanoyl-[acp] + NAD+ <=> trans-Tetradec-2-enoyl-[acp] + NADH + H+ (R04966, EC 1.3.1.9). Catalysed by enoyl-[acyl-carrier protein] reductase I: fabI. Alternatively: Tetradecanoyl-[acp] + NADP+ <=> trans-Tetradec-2-enoyl-[acp] + NADPH + H+ (R04967, EC 1.3.1.10). Catalysed by enoyl-[acyl-carrier protein] reductase I: fabI.
Step 25: Tetradecanoyl-[acp] + Malonyl-[acyl-carrier protein] => 3-Oxohexadecanoyl-[acp]. Tetradecanoyl-[acp] + Malonyl-[acyl-carrier protein] <=> 3-Oxohexadecanoyl-[acp] + CO2 + Acyl-carrier protein (R04968, EC 2.3.1.179, 2.3.1.41). Catalysed by 3-oxoacyl-[acyl-carrier-protein] synthase I: E0W60_02265; 3-oxoacyl-[acyl-carrier-protein] synthase II: fabF.
Step 26: 3-Oxohexadecanoyl-[acp] <=> (3R)-3-Hydroxypalmitoyl-[acyl-carrier protein]. (3R)-3-Hydroxypalmitoyl-[acyl-carrier protein] + NADP+ <=> 3-Oxohexadecanoyl-[acp] + NADPH + H+ (R04543, EC 1.1.1.100). Catalysed by 3-oxoacyl-[acyl-carrier protein] reductase: E0W60_06960, E0W60_28725, E0W60_09645, E0W60_30515, E0W60_34800, E0W60_16420, fabG, E0W60_29175, E0W60_30115, E0W60_08275, E0W60_14225, E0W60_18570, E0W60_10230, E0W60_14805, E0W60_31760.
Step 27: (3R)-3-Hydroxypalmitoyl-[acyl-carrier protein] <=> trans-Hexadec-2-enoyl-[acp]. (3R)-3-Hydroxypalmitoyl-[acyl-carrier protein] <=> trans-Hexadec-2-enoyl-[acp] + H2O (R04544, EC 4.2.1.59). Catalysed by 3-hydroxyacyl-[acyl-carrier-protein] dehydratase: fabZ.
Step 28: trans-Hexadec-2-enoyl-[acp] <=> Hexadecanoyl-[acp]. Hexadecanoyl-[acp] + NAD+ <=> trans-Hexadec-2-enoyl-[acp] + NADH + H+ (R04969, EC 1.3.1.9). Catalysed by enoyl-[acyl-carrier protein] reductase I: fabI. Alternatively: Hexadecanoyl-[acp] + NADP+ <=> trans-Hexadec-2-enoyl-[acp] + NADPH + H+ (R04970, EC 1.3.1.10). Catalysed by enoyl-[acyl-carrier protein] reductase I: fabI.

Reaction sequence 2 (genes listed for only part of it)
Step 1: Acetyl-CoA <=> Malonyl-CoA. ATP + Acetyl-CoA + HCO3- <=> ADP + Orthophosphate + Malonyl-CoA (R00742, EC 6.4.1.2). Catalysed by acetyl-CoA carboxylase, biotin carboxylase subunit: E0W60_34765, accC (E0W60_24945); acetyl-CoA carboxylase carboxyl transferase subunit alpha: E0W60_16360; acetyl-CoA carboxylase carboxyl transferase subunit beta: E0W60_22380; acetyl-CoA carboxylase biotin carboxyl carrier protein: E0W60_34735, E0W60_24940; acetyl-CoA/propionyl-CoA/long-chain acyl-CoA carboxylase, biotin carboxylase, biotin carboxyl carrier protein: E0W60_18095.
Step 2: Malonyl-CoA => Malonyl-[acyl-carrier protein]. Malonyl-CoA + Acyl-carrier protein <=> CoA + Malonyl-[acyl-carrier protein] (R01626, EC 2.3.1.39). Catalysed by [acyl-carrier-protein] S-malonyltransferase: fabD (E0W60_22175).
Step 3: From the substrate of step 1: Acetyl-CoA => Acetyl-[acyl-carrier protein]. Reaction R01624. No gene is listed for this step.
Step 4: Acetyl-[acyl-carrier protein] + Malonyl-[acyl-carrier protein] => Acetoacetyl-[acp]. Reaction R04355 (E0W60_02265, fabF), as in step 1 of reaction sequence 1.
Alternative to steps 3-4: Acetyl-CoA + Malonyl-[acyl-carrier protein] => Acetoacetyl-[acp]. Acetyl-CoA + Malonyl-[acyl-carrier protein] <=> Acetoacetyl-[acp] + CoA + CO2 (R10707, EC 2.3.1.180). Catalysed by 3-oxoacyl-[acyl-carrier-protein] synthase III: E0W60_22180.

Further reactions
Hexadecanoic acid => Palmitoyl-CoA. ATP + Hexadecanoic acid + CoA <=> AMP + Palmitoyl-CoA + Diphosphate (R01280, EC 6.2.1.3). Catalysed by long-chain-fatty-acid---CoA ligase: E0W60_16460, E0W60_00940, E0W60_08340, E0W60_12010, E0W60_04210, E0W60_25820, E0W60_25500, E0W60_36500, E0W60_36545.
Acyl-[acyl-carrier protein] + Malonyl-[acyl-carrier protein] => 3-Oxoacyl-[acyl-carrier protein]. Acyl-[acyl-carrier protein] + Malonyl-[acyl-carrier protein] <=> 3-Oxoacyl-[acyl-carrier protein] + CO2 + Acyl-carrier protein (R02768, EC 2.3.1.179, 2.3.1.41). Catalysed by 3-oxoacyl-[acyl-carrier-protein] synthase I: E0W60_02265; 3-oxoacyl-[acyl-carrier-protein] synthase II: fabF.
3-Oxoacyl-[acyl-carrier protein] <=> (3R)-3-Hydroxyacyl-[acyl-carrier protein]. (3R)-3-Hydroxyacyl-[acyl-carrier protein] + NADP+ <=> 3-Oxoacyl-[acyl-carrier protein] + NADPH + H+ (R02767, EC 1.1.1.100). Catalysed by 3-oxoacyl-[acyl-carrier protein] reductase: E0W60_06960, E0W60_28725, E0W60_09645, E0W60_30515, E0W60_34800, E0W60_16420, fabG, E0W60_29175, E0W60_30115, E0W60_08275, E0W60_14225, E0W60_18570, E0W60_10230, E0W60_14805, E0W60_31760.
(3R)-3-Hydroxyacyl-[acyl-carrier protein] <=> trans-2,3-Dehydroacyl-[acyl-carrier protein]. (3R)-3-Hydroxyacyl-[acyl-carrier protein] <=> trans-2,3-Dehydroacyl-[acyl-carrier protein] + H2O (R10208, EC 4.2.1.59). Catalysed by 3-hydroxyacyl-[acyl-carrier-protein] dehydratase: fabZ.
trans-2,3-Dehydroacyl-[acyl-carrier protein] <=> Acyl-[acyl-carrier protein]. Acyl-[acyl-carrier protein] + NAD+ <=> trans-2,3-Dehydroacyl-[acyl-carrier protein] + NADH + H+ (R01403, EC 1.3.1.9). Catalysed by enoyl-[acyl-carrier protein] reductase I: fabI.
trans-2,3-Dehydroacyl-[acyl-carrier protein] <=> Acyl-[acyl-carrier protein]. Acyl-[acyl-carrier protein] + NADP+ <=> trans-2,3-Dehydroacyl-[acyl-carrier protein] + NADPH + H+ (R01404, EC 1.3.1.10). Catalysed by enoyl-[acyl-carrier protein] reductase I: fabI.
Hexadecanoyl-[acp] + Malonyl-[acyl-carrier protein] => 3-Oxostearoyl-[acp]. Hexadecanoyl-[acp] + Malonyl-[acyl-carrier protein] <=> 3-Oxostearoyl-[acp] + Acyl-carrier protein + CO2 (R07762, EC 2.3.1.179, 2.3.1.41). Catalysed by 3-oxoacyl-[acyl-carrier-protein] synthase I: E0W60_02265; 3-oxoacyl-[acyl-carrier-protein] synthase II: fabF.
3-Oxostearoyl-[acp] <=> (3R)-3-Hydroxyoctadecanoyl-[acyl-carrier protein]. 3-Oxostearoyl-[acp] + NADPH + H+ <=> (3R)-3-Hydroxyoctadecanoyl-[acyl-carrier protein] + NADP+ (R07763, EC 1.1.1.100). Catalysed by 3-oxoacyl-[acyl-carrier protein] reductase: E0W60_06960, E0W60_28725, E0W60_09645, E0W60_30515, E0W60_34800, E0W60_16420, fabG, E0W60_29175, E0W60_30115, E0W60_08275, E0W60_14225, E0W60_18570, E0W60_10230, E0W60_14805, E0W60_31760.
(3R)-3-Hydroxyoctadecanoyl-[acyl-carrier protein] <=> (2E)-Octadecenoyl-[acp]. (3R)-3-Hydroxyoctadecanoyl-[acyl-carrier protein] <=> (2E)-Octadecenoyl-[acp] + H2O (R07764, EC 2.3.1.-, 4.2.1.-). Catalysed by 3-hydroxyacyl-[acyl-carrier-protein] dehydratase: fabZ.
(2E)-Octadecenoyl-[acp] <=> Octadecanoyl-[acyl-carrier protein]. (2E)-Octadecenoyl-[acp] + NADH + H+ <=> Octadecanoyl-[acyl-carrier protein] + NAD+ (R07765, EC 1.3.1.9). Catalysed by enoyl-[acyl-carrier protein] reductase I: fabI.
Long-chain fatty acid => Long-chain acyl-CoA. ATP + Long-chain fatty acid + CoA <=> AMP + Diphosphate + Long-chain acyl-CoA (R00390, EC 6.2.1.3). Catalysed by long-chain-fatty-acid---CoA ligase: E0W60_16460, E0W60_00940, E0W60_08340, E0W60_12010, E0W60_04210, E0W60_25820, E0W60_25500, E0W60_36500, E0W60_36545.

Other genes on the map
E0W60_32855: acyl carrier protein [K02078]
E0W60_22165: acyl carrier protein [K02078]
E0W60_02230: acyl carrier protein [K02078]

The pathway described above: Fatty acid biosynthesis - Cupriavidus oxalaticus
KEGG pathway cox00061
Class: Metabolism > Lipid metabolism

Modules complete in this genome
beta-Oxidation, acyl-CoA synthesis (M00086)
Fatty acid biosynthesis, initiation (M00082)
Fatty acid biosynthesis, elongation (M00083)
